MapMan bin: not assigned > not annotated (part 3 of 25)
Species: Solanum tuberosum
Database: MapMan bin assignment (Mercator4 v7, UniTato)
Identifier: 35.2
Parent bin: not assigned

Genes assigned to this bin, continued:
PGSC0003DMG400031284, PGSC0003DMG400031293, PGSC0003DMG400031300, PGSC0003DMG400031301, PGSC0003DMG400031303, PGSC0003DMG400031309, PGSC0003DMG400031311, PGSC0003DMG400031328, PGSC0003DMG400031331, PGSC0003DMG400031332, PGSC0003DMG400031333, PGSC0003DMG400031341, PGSC0003DMG400031354, PGSC0003DMG400031355, PGSC0003DMG400031358, PGSC0003DMG400031363, PGSC0003DMG400031372, PGSC0003DMG400031402, PGSC0003DMG400031418, PGSC0003DMG400031430, PGSC0003DMG400031431, PGSC0003DMG400031438, PGSC0003DMG400031452, PGSC0003DMG400031453, PGSC0003DMG400031455,
PGSC0003DMG400031463, PGSC0003DMG400031464, PGSC0003DMG400031468, PGSC0003DMG400031469, PGSC0003DMG400031470, PGSC0003DMG400031476, PGSC0003DMG400031478, PGSC0003DMG400031480, PGSC0003DMG400031492, PGSC0003DMG400031495, PGSC0003DMG400031506, PGSC0003DMG400031508, PGSC0003DMG400031541, PGSC0003DMG400031545, PGSC0003DMG400031547, PGSC0003DMG400031554, PGSC0003DMG400031555, PGSC0003DMG400031557, PGSC0003DMG400031695, PGSC0003DMG400031699, PGSC0003DMG400031716, PGSC0003DMG400031722, PGSC0003DMG400031728, PGSC0003DMG400031743, PGSC0003DMG400031746,
PGSC0003DMG400031783, PGSC0003DMG400031807, PGSC0003DMG400031825, PGSC0003DMG400031839, PGSC0003DMG400031888, PGSC0003DMG400031896, PGSC0003DMG400031897, PGSC0003DMG400031911, PGSC0003DMG400031915, PGSC0003DMG400032078, PGSC0003DMG400032089, PGSC0003DMG400032098, PGSC0003DMG400032211, PGSC0003DMG400032217, PGSC0003DMG400032233, PGSC0003DMG400032278, PGSC0003DMG400032282, PGSC0003DMG400032285, PGSC0003DMG400032456, PGSC0003DMG400032473, PGSC0003DMG400032475, PGSC0003DMG400032488, PGSC0003DMG400032491, PGSC0003DMG400032527, PGSC0003DMG400032530,
PGSC0003DMG400032531, PGSC0003DMG400032573, PGSC0003DMG400032587, PGSC0003DMG400032590, PGSC0003DMG400032595, PGSC0003DMG400032746, PGSC0003DMG400032750, PGSC0003DMG400032781, PGSC0003DMG400032784, PGSC0003DMG400032786, PGSC0003DMG400032794, PGSC0003DMG400032795, PGSC0003DMG400032796, PGSC0003DMG400032804, PGSC0003DMG400032805, PGSC0003DMG400032810, PGSC0003DMG400032839, PGSC0003DMG400033025, PGSC0003DMG400033104, PGSC0003DMG400033118, PGSC0003DMG400033159, PGSC0003DMG400033160, PGSC0003DMG400033161, PGSC0003DMG400033163, PGSC0003DMG400033164,
PGSC0003DMG400033168, PGSC0003DMG400033173, PGSC0003DMG400033179, PGSC0003DMG400033180, PGSC0003DMG400033330, PGSC0003DMG400033337, PGSC0003DMG400033338, PGSC0003DMG400033340, PGSC0003DMG400033350, PGSC0003DMG400033353, PGSC0003DMG400033357, PGSC0003DMG400033363, PGSC0003DMG400033371, PGSC0003DMG400033531, PGSC0003DMG400033543, PGSC0003DMG400033559, PGSC0003DMG400033582, PGSC0003DMG400033596, PGSC0003DMG400033602, PGSC0003DMG400033609, PGSC0003DMG400033656, PGSC0003DMG400033664, PGSC0003DMG400033672, PGSC0003DMG400033673, PGSC0003DMG400033674,
PGSC0003DMG400033675, PGSC0003DMG400033676, PGSC0003DMG400033679, PGSC0003DMG400033706, PGSC0003DMG400033858, PGSC0003DMG400033860, PGSC0003DMG400033862, PGSC0003DMG400033871, PGSC0003DMG400033900, PGSC0003DMG400033930, PGSC0003DMG400033931, PGSC0003DMG400033933, PGSC0003DMG400033937, PGSC0003DMG400033941, PGSC0003DMG400033944, PGSC0003DMG400033948, PGSC0003DMG400034093, PGSC0003DMG400034100, PGSC0003DMG400034106, PGSC0003DMG400034107, PGSC0003DMG400034114, PGSC0003DMG400034120, PGSC0003DMG400034288, PGSC0003DMG400034296, PGSC0003DMG400034316,
PGSC0003DMG400034317, PGSC0003DMG400034319, PGSC0003DMG400034321, PGSC0003DMG400034324, PGSC0003DMG400034326, PGSC0003DMG400034327, PGSC0003DMG400034330, PGSC0003DMG400034331, PGSC0003DMG400034332, PGSC0003DMG400034333, PGSC0003DMG400034334, PGSC0003DMG400034336, PGSC0003DMG400034337, PGSC0003DMG400034338, PGSC0003DMG400034339, PGSC0003DMG400034340, PGSC0003DMG400034341, PGSC0003DMG400034342, PGSC0003DMG400034346, PGSC0003DMG400034347, PGSC0003DMG400034348, PGSC0003DMG400034350, PGSC0003DMG400034351, PGSC0003DMG400034354, PGSC0003DMG400034355,
PGSC0003DMG400034360, PGSC0003DMG400034361, PGSC0003DMG400034364, PGSC0003DMG400034365, PGSC0003DMG400034366, PGSC0003DMG400034367, PGSC0003DMG400034368, PGSC0003DMG400034370, PGSC0003DMG400034375, PGSC0003DMG400034379, PGSC0003DMG400034380, PGSC0003DMG400034381, PGSC0003DMG400034382, PGSC0003DMG400034383, PGSC0003DMG400034385, PGSC0003DMG400034386, PGSC0003DMG400034387, PGSC0003DMG400034388, PGSC0003DMG400034390, PGSC0003DMG400034391, PGSC0003DMG400034392, PGSC0003DMG400034393, PGSC0003DMG400034394, PGSC0003DMG400034395, PGSC0003DMG400034396,
PGSC0003DMG400034397, PGSC0003DMG400034399, PGSC0003DMG400034400, PGSC0003DMG400034406, PGSC0003DMG400034407, PGSC0003DMG400034413, PGSC0003DMG400034414, PGSC0003DMG400034416, PGSC0003DMG400034418, PGSC0003DMG400034421, PGSC0003DMG400034426, PGSC0003DMG400034427, PGSC0003DMG400034429, PGSC0003DMG400034430, PGSC0003DMG400034431, PGSC0003DMG400034433, PGSC0003DMG400034434, PGSC0003DMG400034435, PGSC0003DMG400034436, PGSC0003DMG400034438, PGSC0003DMG400034439, PGSC0003DMG400034440, PGSC0003DMG400034441, PGSC0003DMG400034442, PGSC0003DMG400034443,
PGSC0003DMG400034446, PGSC0003DMG400034448, PGSC0003DMG400034449, PGSC0003DMG400034451, PGSC0003DMG400034452, PGSC0003DMG400034453, PGSC0003DMG400034456, PGSC0003DMG400034458, PGSC0003DMG400034459, PGSC0003DMG400034460, PGSC0003DMG400034461, PGSC0003DMG400034462, PGSC0003DMG400034463, PGSC0003DMG400034464, PGSC0003DMG400034465, PGSC0003DMG400034466, PGSC0003DMG400034469, PGSC0003DMG400034471, PGSC0003DMG400034474, PGSC0003DMG400034477, PGSC0003DMG400034481, PGSC0003DMG400034484, PGSC0003DMG400034485, PGSC0003DMG400034488, PGSC0003DMG400034491,
PGSC0003DMG400034492, PGSC0003DMG400034494, PGSC0003DMG400034495, PGSC0003DMG400034496, PGSC0003DMG400034497, PGSC0003DMG400034498, PGSC0003DMG400034499, PGSC0003DMG400034500, PGSC0003DMG400034501, PGSC0003DMG400034502, PGSC0003DMG400034504, PGSC0003DMG400034506, PGSC0003DMG400034508, PGSC0003DMG400034509, PGSC0003DMG400034510, PGSC0003DMG400034511, PGSC0003DMG400034512, PGSC0003DMG400034514, PGSC0003DMG400034519, PGSC0003DMG400034520, PGSC0003DMG400034523, PGSC0003DMG400034524, PGSC0003DMG400034525, PGSC0003DMG400034526, PGSC0003DMG400034527,
PGSC0003DMG400034532, PGSC0003DMG400034533, PGSC0003DMG400034536, PGSC0003DMG400034537, PGSC0003DMG400034540, PGSC0003DMG400034541, PGSC0003DMG400034542, PGSC0003DMG400034543, PGSC0003DMG400034544, PGSC0003DMG400034545, PGSC0003DMG400034546, PGSC0003DMG400034547, PGSC0003DMG400034550, PGSC0003DMG400034551, PGSC0003DMG400034552, PGSC0003DMG400034556, PGSC0003DMG400034557, PGSC0003DMG400034558, PGSC0003DMG400034560, PGSC0003DMG400034563, PGSC0003DMG400034565, PGSC0003DMG400034568, PGSC0003DMG400034569, PGSC0003DMG400034570, PGSC0003DMG400034575,
PGSC0003DMG400034576, PGSC0003DMG400034579, PGSC0003DMG400034581, PGSC0003DMG400034588, PGSC0003DMG400034589, PGSC0003DMG400034590, PGSC0003DMG400034592, PGSC0003DMG400034597, PGSC0003DMG400034598, PGSC0003DMG400034599, PGSC0003DMG400034600, PGSC0003DMG400034606, PGSC0003DMG400034610, PGSC0003DMG400034612, PGSC0003DMG400034613, PGSC0003DMG400034618, PGSC0003DMG400034621, PGSC0003DMG400034623, PGSC0003DMG400034624, PGSC0003DMG400034625, PGSC0003DMG400034630, PGSC0003DMG400034631, PGSC0003DMG400034633, PGSC0003DMG400034634, PGSC0003DMG400034635,
PGSC0003DMG400034636, PGSC0003DMG400034641, PGSC0003DMG400034643, PGSC0003DMG400034645, PGSC0003DMG400034646, PGSC0003DMG400034647, PGSC0003DMG400034648, PGSC0003DMG400034650, PGSC0003DMG400034652, PGSC0003DMG400034653, PGSC0003DMG400034655, PGSC0003DMG400034656, PGSC0003DMG400034657, PGSC0003DMG400034658, PGSC0003DMG400034660, PGSC0003DMG400034663, PGSC0003DMG400034665, PGSC0003DMG400034666, PGSC0003DMG400034670, PGSC0003DMG400034675, PGSC0003DMG400034676, PGSC0003DMG400034677, PGSC0003DMG400034678, PGSC0003DMG400034679, PGSC0003DMG400034680,
PGSC0003DMG400034681, PGSC0003DMG400034683, PGSC0003DMG400034684, PGSC0003DMG400034692, PGSC0003DMG400034693, PGSC0003DMG400034696, PGSC0003DMG400034697, PGSC0003DMG400034698, PGSC0003DMG400034700, PGSC0003DMG400034702, PGSC0003DMG400034704, PGSC0003DMG400034705, PGSC0003DMG400034707, PGSC0003DMG400034711, PGSC0003DMG400034712, PGSC0003DMG400034715, PGSC0003DMG400034716, PGSC0003DMG400034717, PGSC0003DMG400034718, PGSC0003DMG400034720, PGSC0003DMG400034723, PGSC0003DMG400034724, PGSC0003DMG400034726, PGSC0003DMG400034727, PGSC0003DMG400034728,
PGSC0003DMG400034729, PGSC0003DMG400034730, PGSC0003DMG400034731, PGSC0003DMG400034733, PGSC0003DMG400034737, PGSC0003DMG400034738, PGSC0003DMG400034740, PGSC0003DMG400034741, PGSC0003DMG400034742, PGSC0003DMG400034746, PGSC0003DMG400034747, PGSC0003DMG400034749, PGSC0003DMG400034750, PGSC0003DMG400034751, PGSC0003DMG400034752, PGSC0003DMG400034753, PGSC0003DMG400034754, PGSC0003DMG400034755, PGSC0003DMG400034758, PGSC0003DMG400034761, PGSC0003DMG400034762, PGSC0003DMG400034764, PGSC0003DMG400034765, PGSC0003DMG400034767, PGSC0003DMG400034770,
PGSC0003DMG400034772, PGSC0003DMG400034775, PGSC0003DMG400034776, PGSC0003DMG400034778, PGSC0003DMG400034779, PGSC0003DMG400034782, PGSC0003DMG400034783, PGSC0003DMG400034784, PGSC0003DMG400034785, PGSC0003DMG400034793, PGSC0003DMG400034794, PGSC0003DMG400034795, PGSC0003DMG400034797, PGSC0003DMG400034798, PGSC0003DMG400034799, PGSC0003DMG400034800, PGSC0003DMG400034801, PGSC0003DMG400034802, PGSC0003DMG400034804, PGSC0003DMG400034805, PGSC0003DMG400034809, PGSC0003DMG400034810, PGSC0003DMG400034812, PGSC0003DMG400034813, PGSC0003DMG400034814,
PGSC0003DMG400034817, PGSC0003DMG400034818, PGSC0003DMG400034819, PGSC0003DMG400034821, PGSC0003DMG400034822, PGSC0003DMG400034823, PGSC0003DMG400034824, PGSC0003DMG400034825, PGSC0003DMG400034826, PGSC0003DMG400034828, PGSC0003DMG400034829, PGSC0003DMG400034831, PGSC0003DMG400034833, PGSC0003DMG400034835, PGSC0003DMG400034836, PGSC0003DMG400034837, PGSC0003DMG400034838, PGSC0003DMG400034839, PGSC0003DMG400034840, PGSC0003DMG400034841, PGSC0003DMG400034842, PGSC0003DMG400034845, PGSC0003DMG400034846, PGSC0003DMG400034847, PGSC0003DMG400034848,
PGSC0003DMG400034849, PGSC0003DMG400034851, PGSC0003DMG400034853, PGSC0003DMG400034854, PGSC0003DMG400034855, PGSC0003DMG400034858, PGSC0003DMG400034861, PGSC0003DMG400034862, PGSC0003DMG400034864, PGSC0003DMG400034866, PGSC0003DMG400034867, PGSC0003DMG400034868, PGSC0003DMG400034869, PGSC0003DMG400034872, PGSC0003DMG400034873, PGSC0003DMG400034875, PGSC0003DMG400034876, PGSC0003DMG400034878, PGSC0003DMG400034880, PGSC0003DMG400034881, PGSC0003DMG400034883, PGSC0003DMG400034885, PGSC0003DMG400034886, PGSC0003DMG400034887, PGSC0003DMG400034890,
PGSC0003DMG400034891, PGSC0003DMG400034892, PGSC0003DMG400034893, PGSC0003DMG400034895, PGSC0003DMG400034896, PGSC0003DMG400034898, PGSC0003DMG400034899, PGSC0003DMG400034900, PGSC0003DMG400034901, PGSC0003DMG400034903, PGSC0003DMG400034904, PGSC0003DMG400034906, PGSC0003DMG400034908, PGSC0003DMG400034910, PGSC0003DMG400034911, PGSC0003DMG400034912, PGSC0003DMG400034913, PGSC0003DMG400034914, PGSC0003DMG400034915, PGSC0003DMG400034916, PGSC0003DMG400034917, PGSC0003DMG400034918, PGSC0003DMG400034919, PGSC0003DMG400034920, PGSC0003DMG400034921,
PGSC0003DMG400034923, PGSC0003DMG400034925, PGSC0003DMG400034926, PGSC0003DMG400034930, PGSC0003DMG400034932, PGSC0003DMG400034936, PGSC0003DMG400034937, PGSC0003DMG400034938, PGSC0003DMG400034940, PGSC0003DMG400034941, PGSC0003DMG400034942, PGSC0003DMG400034943, PGSC0003DMG400034944, PGSC0003DMG400034945, PGSC0003DMG400034946, PGSC0003DMG400034948, PGSC0003DMG400034949, PGSC0003DMG400034951, PGSC0003DMG400034952, PGSC0003DMG400034954, PGSC0003DMG400034956, PGSC0003DMG400034958, PGSC0003DMG400034959, PGSC0003DMG400034960, PGSC0003DMG400034961,
PGSC0003DMG400034963, PGSC0003DMG400034969, PGSC0003DMG400034970, PGSC0003DMG400034975, PGSC0003DMG400034976, PGSC0003DMG400034977, PGSC0003DMG400034978, PGSC0003DMG400034982, PGSC0003DMG400034984, PGSC0003DMG400034986, PGSC0003DMG400034991, PGSC0003DMG400034993, PGSC0003DMG400034994, PGSC0003DMG400034997, PGSC0003DMG400034999, PGSC0003DMG400035000, PGSC0003DMG400035003, PGSC0003DMG400035004, PGSC0003DMG400035005, PGSC0003DMG400035006, PGSC0003DMG400035007, PGSC0003DMG400035008, PGSC0003DMG400035010, PGSC0003DMG400035011, PGSC0003DMG400035012,
PGSC0003DMG400035013, PGSC0003DMG400035014, PGSC0003DMG400035016, PGSC0003DMG400035017, PGSC0003DMG400035018, PGSC0003DMG400035020, PGSC0003DMG400035021, PGSC0003DMG400035022, PGSC0003DMG400035023, PGSC0003DMG400035024, PGSC0003DMG400035026, PGSC0003DMG400035027, PGSC0003DMG400035028, PGSC0003DMG400035030, PGSC0003DMG400035031, PGSC0003DMG400035032, PGSC0003DMG400035033, PGSC0003DMG400035034, PGSC0003DMG400035035, PGSC0003DMG400035036, PGSC0003DMG400035037, PGSC0003DMG400035039, PGSC0003DMG400035042, PGSC0003DMG400035043, PGSC0003DMG400035047,
PGSC0003DMG400035050, PGSC0003DMG400035051, PGSC0003DMG400035053, PGSC0003DMG400035054, PGSC0003DMG400035056, PGSC0003DMG400035057, PGSC0003DMG400035059, PGSC0003DMG400035061, PGSC0003DMG400035063, PGSC0003DMG400035065, PGSC0003DMG400035066, PGSC0003DMG400035068, PGSC0003DMG400035069, PGSC0003DMG400035070, PGSC0003DMG400035071, PGSC0003DMG400035072, PGSC0003DMG400035073, PGSC0003DMG400035074, PGSC0003DMG400035083, PGSC0003DMG400035084, PGSC0003DMG400035085, PGSC0003DMG400035088, PGSC0003DMG400035090, PGSC0003DMG400035091, PGSC0003DMG400035093,
PGSC0003DMG400035096, PGSC0003DMG400035097, PGSC0003DMG400035099, PGSC0003DMG400035100, PGSC0003DMG400035104, PGSC0003DMG400035105, PGSC0003DMG400035106, PGSC0003DMG400035108, PGSC0003DMG400035109, PGSC0003DMG400035110, PGSC0003DMG400035112, PGSC0003DMG400035113, PGSC0003DMG400035114, PGSC0003DMG400035118, PGSC0003DMG400035119, PGSC0003DMG400035120, PGSC0003DMG400035121, PGSC0003DMG400035122, PGSC0003DMG400035124, PGSC0003DMG400035129, PGSC0003DMG400035131, PGSC0003DMG400035133, PGSC0003DMG400035136, PGSC0003DMG400035137, PGSC0003DMG400035138,
PGSC0003DMG400035142, PGSC0003DMG400035143, PGSC0003DMG400035144, PGSC0003DMG400035145, PGSC0003DMG400035147, PGSC0003DMG400035149, PGSC0003DMG400035151, PGSC0003DMG400035152, PGSC0003DMG400035153, PGSC0003DMG400035156, PGSC0003DMG400035157, PGSC0003DMG400035158, PGSC0003DMG400035159, PGSC0003DMG400035160, PGSC0003DMG400035161, PGSC0003DMG400035162, PGSC0003DMG400035164, PGSC0003DMG400035167, PGSC0003DMG400035169, PGSC0003DMG400035173, PGSC0003DMG400035174, PGSC0003DMG400035175, PGSC0003DMG400035176, PGSC0003DMG400035177, PGSC0003DMG400035178,
PGSC0003DMG400035179, PGSC0003DMG400035182, PGSC0003DMG400035186, PGSC0003DMG400035188, PGSC0003DMG400035189, PGSC0003DMG400035192, PGSC0003DMG400035193, PGSC0003DMG400035194, PGSC0003DMG400035195, PGSC0003DMG400035196, PGSC0003DMG400035198, PGSC0003DMG400035199, PGSC0003DMG400035201, PGSC0003DMG400035202, PGSC0003DMG400035203, PGSC0003DMG400035205, PGSC0003DMG400035208, PGSC0003DMG400035213, PGSC0003DMG400035214, PGSC0003DMG400035215, PGSC0003DMG400035217, PGSC0003DMG400035219, PGSC0003DMG400035223, PGSC0003DMG400035224, PGSC0003DMG400035225,
PGSC0003DMG400035226, PGSC0003DMG400035230, PGSC0003DMG400035231, PGSC0003DMG400035232, PGSC0003DMG400035233, PGSC0003DMG400035234, PGSC0003DMG400035235, PGSC0003DMG400035237, PGSC0003DMG400035238, PGSC0003DMG400035239, PGSC0003DMG400035241, PGSC0003DMG400035242, PGSC0003DMG400035243, PGSC0003DMG400035244, PGSC0003DMG400035245, PGSC0003DMG400035246, PGSC0003DMG400035248, PGSC0003DMG400035250, PGSC0003DMG400035255, PGSC0003DMG400035257, PGSC0003DMG400035258, PGSC0003DMG400035259, PGSC0003DMG400035260, PGSC0003DMG400035263, PGSC0003DMG400035264,
PGSC0003DMG400035265, PGSC0003DMG400035266, PGSC0003DMG400035267, PGSC0003DMG400035268, PGSC0003DMG400035270, PGSC0003DMG400035271, PGSC0003DMG400035272, PGSC0003DMG400035273, PGSC0003DMG400035275, PGSC0003DMG400035276, PGSC0003DMG400035277, PGSC0003DMG400035279, PGSC0003DMG400035280, PGSC0003DMG400035281, PGSC0003DMG400035285, PGSC0003DMG400035286, PGSC0003DMG400035289, PGSC0003DMG400035290, PGSC0003DMG400035293, PGSC0003DMG400035295, PGSC0003DMG400035296, PGSC0003DMG400035297, PGSC0003DMG400035300, PGSC0003DMG400035302, PGSC0003DMG400035304,
PGSC0003DMG400035305, PGSC0003DMG400035306, PGSC0003DMG400035307, PGSC0003DMG400035308, PGSC0003DMG400035310, PGSC0003DMG400035311, PGSC0003DMG400035312, PGSC0003DMG400035313, PGSC0003DMG400035314, PGSC0003DMG400035315, PGSC0003DMG400035322, PGSC0003DMG400035324, PGSC0003DMG400035327, PGSC0003DMG400035328, PGSC0003DMG400035330, PGSC0003DMG400035335, PGSC0003DMG400035341, PGSC0003DMG400035342, PGSC0003DMG400035344, PGSC0003DMG400035345, PGSC0003DMG400035347, PGSC0003DMG400035348, PGSC0003DMG400035349, PGSC0003DMG400035354, PGSC0003DMG400035355,
PGSC0003DMG400035358, PGSC0003DMG400035359, PGSC0003DMG400035360, PGSC0003DMG400035361, PGSC0003DMG400035362, PGSC0003DMG400035366, PGSC0003DMG400035369, PGSC0003DMG400035372, PGSC0003DMG400035373, PGSC0003DMG400035374, PGSC0003DMG400035375, PGSC0003DMG400035376, PGSC0003DMG400035377, PGSC0003DMG400035378, PGSC0003DMG400035379, PGSC0003DMG400035380, PGSC0003DMG400035381, PGSC0003DMG400035382, PGSC0003DMG400035384, PGSC0003DMG400035391, PGSC0003DMG400035392, PGSC0003DMG400035393, PGSC0003DMG400035394, PGSC0003DMG400035395, PGSC0003DMG400035397,
PGSC0003DMG400035398, PGSC0003DMG400035404, PGSC0003DMG400035409, PGSC0003DMG400035410, PGSC0003DMG400035411, PGSC0003DMG400035415, PGSC0003DMG400035418, PGSC0003DMG400035419, PGSC0003DMG400035421, PGSC0003DMG400035422, PGSC0003DMG400035424, PGSC0003DMG400035425, PGSC0003DMG400035426, PGSC0003DMG400035427, PGSC0003DMG400035429, PGSC0003DMG400035430, PGSC0003DMG400035431, PGSC0003DMG400035433, PGSC0003DMG400035434, PGSC0003DMG400035435, PGSC0003DMG400035436, PGSC0003DMG400035437, PGSC0003DMG400035439, PGSC0003DMG400035443, PGSC0003DMG400035446,
PGSC0003DMG400035447, PGSC0003DMG400035448, PGSC0003DMG400035449, PGSC0003DMG400035450, PGSC0003DMG400035451, PGSC0003DMG400035452, PGSC0003DMG400035455, PGSC0003DMG400035456, PGSC0003DMG400035458, PGSC0003DMG400035462, PGSC0003DMG400035465, PGSC0003DMG400035467, PGSC0003DMG400035470, PGSC0003DMG400035472, PGSC0003DMG400035473, PGSC0003DMG400035477, PGSC0003DMG400035479, PGSC0003DMG400035481, PGSC0003DMG400035482, PGSC0003DMG400035483, PGSC0003DMG400035485, PGSC0003DMG400035486, PGSC0003DMG400035487, PGSC0003DMG400035488, PGSC0003DMG400035489,
PGSC0003DMG400035490, PGSC0003DMG400035493, PGSC0003DMG400035494, PGSC0003DMG400035495, PGSC0003DMG400035497, PGSC0003DMG400035498, PGSC0003DMG400035499, PGSC0003DMG400035505, PGSC0003DMG400035507, PGSC0003DMG400035510, PGSC0003DMG400035511, PGSC0003DMG400035514, PGSC0003DMG400035517, PGSC0003DMG400035518, PGSC0003DMG400035520, PGSC0003DMG400035522, PGSC0003DMG400035525, PGSC0003DMG400035526, PGSC0003DMG400035527, PGSC0003DMG400035529, PGSC0003DMG400035532, PGSC0003DMG400035535, PGSC0003DMG400035537, PGSC0003DMG400035543, PGSC0003DMG400035544,
PGSC0003DMG400035546, PGSC0003DMG400035549, PGSC0003DMG400035550, PGSC0003DMG400035551, PGSC0003DMG400035552, PGSC0003DMG400035553, PGSC0003DMG400035554, PGSC0003DMG400035556, PGSC0003DMG400035558, PGSC0003DMG400035560, PGSC0003DMG400035561, PGSC0003DMG400035562, PGSC0003DMG400035563, PGSC0003DMG400035565, PGSC0003DMG400035566, PGSC0003DMG400035567, PGSC0003DMG400035568, PGSC0003DMG400035569, PGSC0003DMG400035570, PGSC0003DMG400035571, PGSC0003DMG400035574, PGSC0003DMG400035576, PGSC0003DMG400035578, PGSC0003DMG400035580, PGSC0003DMG400035581,
PGSC0003DMG400035582, PGSC0003DMG400035584, PGSC0003DMG400035585, PGSC0003DMG400035586, PGSC0003DMG400035588, PGSC0003DMG400035591, PGSC0003DMG400035593, PGSC0003DMG400035594, PGSC0003DMG400035596, PGSC0003DMG400035597, PGSC0003DMG400035599, PGSC0003DMG400035601, PGSC0003DMG400035603, PGSC0003DMG400035604, PGSC0003DMG400035607, PGSC0003DMG400035609, PGSC0003DMG400035610, PGSC0003DMG400035613, PGSC0003DMG400035614, PGSC0003DMG400035615, PGSC0003DMG400035620, PGSC0003DMG400035621, PGSC0003DMG400035623, PGSC0003DMG400035624, PGSC0003DMG400035625,
PGSC0003DMG400035627, PGSC0003DMG400035628, PGSC0003DMG400035629, PGSC0003DMG400035637, PGSC0003DMG400035640, PGSC0003DMG400035641, PGSC0003DMG400035646, PGSC0003DMG400035649, PGSC0003DMG400035650, PGSC0003DMG400035651, PGSC0003DMG400035655, PGSC0003DMG400035656, PGSC0003DMG400035657, PGSC0003DMG400035658, PGSC0003DMG400035659, PGSC0003DMG400035661, PGSC0003DMG400035662, PGSC0003DMG400035663, PGSC0003DMG400035668, PGSC0003DMG400035669, PGSC0003DMG400035671, PGSC0003DMG400035672, PGSC0003DMG400035673, PGSC0003DMG400035674, PGSC0003DMG400035677,
PGSC0003DMG400035678, PGSC0003DMG400035680, PGSC0003DMG400035681, PGSC0003DMG400035682, PGSC0003DMG400035683, PGSC0003DMG400035684, PGSC0003DMG400035687, PGSC0003DMG400035688, PGSC0003DMG400035690, PGSC0003DMG400035694, PGSC0003DMG400035695, PGSC0003DMG400035696, PGSC0003DMG400035703, PGSC0003DMG400035704, PGSC0003DMG400035705, PGSC0003DMG400035706, PGSC0003DMG400035707, PGSC0003DMG400035708, PGSC0003DMG400035712, PGSC0003DMG400035713, PGSC0003DMG400035714, PGSC0003DMG400035715, PGSC0003DMG400035716, PGSC0003DMG400035717, PGSC0003DMG400035718,
PGSC0003DMG400035720, PGSC0003DMG400035721, PGSC0003DMG400035724, PGSC0003DMG400035725, PGSC0003DMG400035727, PGSC0003DMG400035728, PGSC0003DMG400035729, PGSC0003DMG400035730, PGSC0003DMG400035731, PGSC0003DMG400035732, PGSC0003DMG400035736, PGSC0003DMG400035737, PGSC0003DMG400035740, PGSC0003DMG400035741, PGSC0003DMG400035742, PGSC0003DMG400035744, PGSC0003DMG400035745, PGSC0003DMG400035746, PGSC0003DMG400035747, PGSC0003DMG400035748, PGSC0003DMG400035749, PGSC0003DMG400035750, PGSC0003DMG400035751, PGSC0003DMG400035753, PGSC0003DMG400035756,
PGSC0003DMG400035757, PGSC0003DMG400035758, PGSC0003DMG400035759, PGSC0003DMG400035760, PGSC0003DMG400035761, PGSC0003DMG400035762, PGSC0003DMG400035763, PGSC0003DMG400035764, PGSC0003DMG400035766, PGSC0003DMG400035767, PGSC0003DMG400035770, PGSC0003DMG400035771, PGSC0003DMG400035773, PGSC0003DMG400035776, PGSC0003DMG400035777, PGSC0003DMG400035779, PGSC0003DMG400035780, PGSC0003DMG400035781, PGSC0003DMG400035784, PGSC0003DMG400035787, PGSC0003DMG400035788, PGSC0003DMG400035792, PGSC0003DMG400035793, PGSC0003DMG400035795, PGSC0003DMG400035796,
PGSC0003DMG400035797, PGSC0003DMG400035798, PGSC0003DMG400035799, PGSC0003DMG400035801, PGSC0003DMG400035803, PGSC0003DMG400035804, PGSC0003DMG400035809, PGSC0003DMG400035811, PGSC0003DMG400035812, PGSC0003DMG400035813, PGSC0003DMG400035815, PGSC0003DMG400035817, PGSC0003DMG400035818, PGSC0003DMG400035820, PGSC0003DMG400035821, PGSC0003DMG400035822, PGSC0003DMG400035827, PGSC0003DMG400035829, PGSC0003DMG400035831, PGSC0003DMG400035832, PGSC0003DMG400035833, PGSC0003DMG400035838, PGSC0003DMG400035839, PGSC0003DMG400035843, PGSC0003DMG400035844,
PGSC0003DMG400035847, PGSC0003DMG400035850, PGSC0003DMG400035851, PGSC0003DMG400035852, PGSC0003DMG400035853, PGSC0003DMG400035856, PGSC0003DMG400035858, PGSC0003DMG400035859, PGSC0003DMG400035860, PGSC0003DMG400035861, PGSC0003DMG400035863, PGSC0003DMG400035869, PGSC0003DMG400035870, PGSC0003DMG400035873, PGSC0003DMG400035877, PGSC0003DMG400035882, PGSC0003DMG400035889, PGSC0003DMG400035892, PGSC0003DMG400035894, PGSC0003DMG400035898, PGSC0003DMG400035899, PGSC0003DMG400035901, PGSC0003DMG400035902, PGSC0003DMG400035903, PGSC0003DMG400035904,
PGSC0003DMG400035907, PGSC0003DMG400035909, PGSC0003DMG400035911, PGSC0003DMG400035914, PGSC0003DMG400035915, PGSC0003DMG400035917, PGSC0003DMG400035918, PGSC0003DMG400035919, PGSC0003DMG400035920, PGSC0003DMG400035924, PGSC0003DMG400035926, PGSC0003DMG400035928, PGSC0003DMG400035931, PGSC0003DMG400035932, PGSC0003DMG400035935, PGSC0003DMG400035937, PGSC0003DMG400035940, PGSC0003DMG400035941, PGSC0003DMG400035943, PGSC0003DMG400035944, PGSC0003DMG400035948, PGSC0003DMG400035949, PGSC0003DMG400035950, PGSC0003DMG400035952, PGSC0003DMG400035953,
PGSC0003DMG400035954, PGSC0003DMG400035955, PGSC0003DMG400035956, PGSC0003DMG400035959, PGSC0003DMG400035960, PGSC0003DMG400035961, PGSC0003DMG400035962, PGSC0003DMG400035964, PGSC0003DMG400035965, PGSC0003DMG400035967, PGSC0003DMG400035968, PGSC0003DMG400035971, PGSC0003DMG400035972, PGSC0003DMG400035977, PGSC0003DMG400035978, PGSC0003DMG400035980, PGSC0003DMG400035982, PGSC0003DMG400035983, PGSC0003DMG400035984, PGSC0003DMG400035985, PGSC0003DMG400035987, PGSC0003DMG400035988, PGSC0003DMG400035989, PGSC0003DMG400035990, PGSC0003DMG400035992,
PGSC0003DMG400035993, PGSC0003DMG400035997, PGSC0003DMG400035999, PGSC0003DMG400036000, PGSC0003DMG400036001, PGSC0003DMG400036002, PGSC0003DMG400036005, PGSC0003DMG400036008, PGSC0003DMG400036010, PGSC0003DMG400036011, PGSC0003DMG400036013, PGSC0003DMG400036014, PGSC0003DMG400036015, PGSC0003DMG400036016, PGSC0003DMG400036019, PGSC0003DMG400036021, PGSC0003DMG400036022, PGSC0003DMG400036024, PGSC0003DMG400036025, PGSC0003DMG400036027, PGSC0003DMG400036028, PGSC0003DMG400036029, PGSC0003DMG400036031, PGSC0003DMG400036032, PGSC0003DMG400036033,
PGSC0003DMG400036035, PGSC0003DMG400036037, PGSC0003DMG400036038, PGSC0003DMG400036039, PGSC0003DMG400036042, PGSC0003DMG400036044, PGSC0003DMG400036048, PGSC0003DMG400036050, PGSC0003DMG400036051, PGSC0003DMG400036054, PGSC0003DMG400036055, PGSC0003DMG400036060, PGSC0003DMG400036062, PGSC0003DMG400036064, PGSC0003DMG400036065, PGSC0003DMG400036067, PGSC0003DMG400036069, PGSC0003DMG400036070, PGSC0003DMG400036072, PGSC0003DMG400036073, PGSC0003DMG400036074, PGSC0003DMG400036075, PGSC0003DMG400036076, PGSC0003DMG400036077, PGSC0003DMG400036079,
PGSC0003DMG400036080, PGSC0003DMG400036084, PGSC0003DMG400036087, PGSC0003DMG400036088, PGSC0003DMG400036089, PGSC0003DMG400036090, PGSC0003DMG400036092, PGSC0003DMG400036094, PGSC0003DMG400036095, PGSC0003DMG400036096, PGSC0003DMG400036098, PGSC0003DMG400036099, PGSC0003DMG400036101, PGSC0003DMG400036106, PGSC0003DMG400036107, PGSC0003DMG400036110, PGSC0003DMG400036111, PGSC0003DMG400036113, PGSC0003DMG400036114, PGSC0003DMG400036116, PGSC0003DMG400036117, PGSC0003DMG400036119, PGSC0003DMG400036120, PGSC0003DMG400036122, PGSC0003DMG400036123,
PGSC0003DMG400036130, PGSC0003DMG400036133, PGSC0003DMG400036134, PGSC0003DMG400036135, PGSC0003DMG400036138, PGSC0003DMG400036139, PGSC0003DMG400036140, PGSC0003DMG400036141, PGSC0003DMG400036146, PGSC0003DMG400036148, PGSC0003DMG400036152, PGSC0003DMG400036153, PGSC0003DMG400036155, PGSC0003DMG400036159, PGSC0003DMG400036163, PGSC0003DMG400036164, PGSC0003DMG400036165, PGSC0003DMG400036168, PGSC0003DMG400036169, PGSC0003DMG400036171, PGSC0003DMG400036176, PGSC0003DMG400036178, PGSC0003DMG400036179, PGSC0003DMG400036181, PGSC0003DMG400036182,
PGSC0003DMG400036184, PGSC0003DMG400036185, PGSC0003DMG400036186, PGSC0003DMG400036188, PGSC0003DMG400036189, PGSC0003DMG400036191, PGSC0003DMG400036192, PGSC0003DMG400036193, PGSC0003DMG400036195, PGSC0003DMG400036198, PGSC0003DMG400036199, PGSC0003DMG400036201, PGSC0003DMG400036203, PGSC0003DMG400036205, PGSC0003DMG400036206, PGSC0003DMG400036207, PGSC0003DMG400036208, PGSC0003DMG400036209, PGSC0003DMG400036210, PGSC0003DMG400036215, PGSC0003DMG400036217, PGSC0003DMG400036218, PGSC0003DMG400036220, PGSC0003DMG400036222, PGSC0003DMG400036223,
PGSC0003DMG400036225, PGSC0003DMG400036226, PGSC0003DMG400036227, PGSC0003DMG400036228, PGSC0003DMG400036231, PGSC0003DMG400036232, PGSC0003DMG400036233, PGSC0003DMG400036235, PGSC0003DMG400036236, PGSC0003DMG400036237, PGSC0003DMG400036238, PGSC0003DMG400036239, PGSC0003DMG400036240, PGSC0003DMG400036241, PGSC0003DMG400036242, PGSC0003DMG400036243, PGSC0003DMG400036244, PGSC0003DMG400036245, PGSC0003DMG400036246, PGSC0003DMG400036248, PGSC0003DMG400036249, PGSC0003DMG400036250, PGSC0003DMG400036254, PGSC0003DMG400036255, PGSC0003DMG400036256,
PGSC0003DMG400036257, PGSC0003DMG400036259, PGSC0003DMG400036260, PGSC0003DMG400036265, PGSC0003DMG400036267, PGSC0003DMG400036270, PGSC0003DMG400036273, PGSC0003DMG400036277, PGSC0003DMG400036278, PGSC0003DMG400036282, PGSC0003DMG400036283, PGSC0003DMG400036284, PGSC0003DMG400036285, PGSC0003DMG400036287, PGSC0003DMG400036294, PGSC0003DMG400036295, PGSC0003DMG400036297, PGSC0003DMG400036298, PGSC0003DMG400036299, PGSC0003DMG400036303, PGSC0003DMG400036306, PGSC0003DMG400036307, PGSC0003DMG400036308, PGSC0003DMG400036309, PGSC0003DMG400036310,
PGSC0003DMG400036313, PGSC0003DMG400036315, PGSC0003DMG400036316, PGSC0003DMG400036319, PGSC0003DMG400036321, PGSC0003DMG400036322, PGSC0003DMG400036325, PGSC0003DMG400036326, PGSC0003DMG400036329, PGSC0003DMG400036330, PGSC0003DMG400036331, PGSC0003DMG400036332, PGSC0003DMG400036333, PGSC0003DMG400036336, PGSC0003DMG400036338, PGSC0003DMG400036339, PGSC0003DMG400036342, PGSC0003DMG400036343, PGSC0003DMG400036344, PGSC0003DMG400036352, PGSC0003DMG400036353, PGSC0003DMG400036355, PGSC0003DMG400036357, PGSC0003DMG400036358, PGSC0003DMG400036359,
PGSC0003DMG400036362, PGSC0003DMG400036363, PGSC0003DMG400036366, PGSC0003DMG400036367, PGSC0003DMG400036370, PGSC0003DMG400036371, PGSC0003DMG400036372, PGSC0003DMG400036374, PGSC0003DMG400036378, PGSC0003DMG400036379, PGSC0003DMG400036382, PGSC0003DMG400036387, PGSC0003DMG400036388, PGSC0003DMG400036390, PGSC0003DMG400036391, PGSC0003DMG400036393, PGSC0003DMG400036395, PGSC0003DMG400036400, PGSC0003DMG400036401, PGSC0003DMG400036402, PGSC0003DMG400036404, PGSC0003DMG400036405, PGSC0003DMG400036408, PGSC0003DMG400036409, PGSC0003DMG400036410,
PGSC0003DMG400036412, PGSC0003DMG400036413, PGSC0003DMG400036416, PGSC0003DMG400036419, PGSC0003DMG400036420, PGSC0003DMG400036421, PGSC0003DMG400036425, PGSC0003DMG400036426, PGSC0003DMG400036427, PGSC0003DMG400036429, PGSC0003DMG400036430, PGSC0003DMG400036432, PGSC0003DMG400036433, PGSC0003DMG400036436, PGSC0003DMG400036438, PGSC0003DMG400036441, PGSC0003DMG400036442, PGSC0003DMG400036443, PGSC0003DMG400036444, PGSC0003DMG400036445, PGSC0003DMG400036448, PGSC0003DMG400036452, PGSC0003DMG400036453, PGSC0003DMG400036454, PGSC0003DMG400036455,
PGSC0003DMG400036459, PGSC0003DMG400036464, PGSC0003DMG400036466, PGSC0003DMG400036468, PGSC0003DMG400036469, PGSC0003DMG400036470, PGSC0003DMG400036471, PGSC0003DMG400036473, PGSC0003DMG400036475, PGSC0003DMG400036476, PGSC0003DMG400036478, PGSC0003DMG400036479, PGSC0003DMG400036481, PGSC0003DMG400036482, PGSC0003DMG400036483, PGSC0003DMG400036484, PGSC0003DMG400036485, PGSC0003DMG400036486, PGSC0003DMG400036487, PGSC0003DMG400036488, PGSC0003DMG400036489, PGSC0003DMG400036490, PGSC0003DMG400036491, PGSC0003DMG400036497, PGSC0003DMG400036501
